Organism: Oryza minuta

Inferred computationally, by protein orthology, from the curated rice pathway; names of forms and residue numbers follow that pathway's proteins.

Steps in order:

Step 1: geranylgeranyl-chlorophyll a+NADPH->dihydrogeranylgeranyl-chlorophyll a+NADP+
Reaction: geranylgeranyl-chlorophyll a + NADPH → dihydrogeranylgeranyl-chlorophyll a + NADP+
Location: plastid stroma
Catalysed by: Homologues of geranylgeranyl reductase (LOC_OS02G51080.1)
Where:
  Homologues of geranylgeranyl reductase (LOC_OS02G51080.1) = any of MiLcomp138391_c1_seq1, MiLcomp140281_c0_seq2, MiLcomp140281_c0_seq1, MiLcomp138391_c1_seq2
Next: step 2

Step 2: dihydrogeranylgeranyl-chlorophyll a+NADPH->tetrahydrogeranylgeranyl-chlorophyll a+NADP+
Reaction: dihydrogeranylgeranyl-chlorophyll a + NADPH → tetrahydrogeranylgeranyl-chlorophyll a + NADP+
Location: plastid stroma
Catalysed by: Homologues of geranylgeranyl reductase (LOC_OS02G51080.1)
Next: step 3

Step 3: tetrahydrogeranylgeranyl-chlorophyll a+NADPH->chlorophyll a+NADP+
Reaction: tetrahydrogeranylgeranyl-chlorophyll a + NADPH → chlorophyll a + NADP+
Location: plastid stroma
Catalysed by: Homologues of geranylgeranyl reductase (LOC_OS02G51080.1)

Genes (4): MiLcomp138391_c1_seq1, MiLcomp138391_c1_seq2, MiLcomp140281_c0_seq1, MiLcomp140281_c0_seq2

Pathway: Chlorophyll a biosynthesis II
Plant Reactome R-OMI-1119605; GO: chlorophyll biosynthetic process (GO:0015995)

Parent pathway: Cofactor biosyntheses